Galactose metabolism in Raoultella ornithinolytica ornithinolytica strain S12
Subsystem of AGORA2 Raoultella ornithinolytica ornithinolytica strain S12, a genome-scale metabolic model of Raoultella ornithinolytica ornithinolytica strain S12, version 2.01. It holds 10 reactions and 14 genes.

1. galactonate dehydratase, EC 4.2.1.6
   D-Galactonate → 2-Dehydro-3-deoxy-D-galactonate + H2O  (cytosol)
   Genes: TE10_RS02170

2. 2-dehydro-3-deoxygalactonokinase, EC 2.7.1.58
   2-Dehydro-3-deoxy-D-galactonate + ATP → 2-Dehydro-3-deoxy-D-galactonate 6-phosphate + ADP + H+  (cytosol)
   Genes: TE10_RS02180 or TE10_RS05530

3. 2-dehydro-3-deoxy-6-phosphogalactonate aldolase, EC 4.1.2.21
   2-Dehydro-3-deoxy-D-galactonate 6-phosphate ⇌ Glyceraldehyde 3-phosphate + Pyruvate  (cytosol)
   Genes: TE10_RS05535 or TE10_RS02175

4. Tagatose-bisphosphate aldolase, EC 4.1.2.40
   D-Tagatose 1,6-biphosphate ⇌ Dihydroxyacetone phosphate + Glyceraldehyde 3-phosphate  (cytosol)
   Genes: TE10_RS02610 or TE10_RS24725

5. b-galactosidase, EC 3.2.1.23
   H2O + Lactose → D-Galactose + D-glucose  (cytosol)
   Genes: TE10_RS15560 or TE10_RS07905

6. Galactokinase, EC 2.7.1.6
   ATP + D-Galactose → ADP + D-galactopyranose 1-phosphate + H+  (cytosol)
   Genes: TE10_RS09610

7. Galactose-1-Phosphate Uridylyltransferase, EC 2.7.7.10, 2.7.7.64
   D-galactopyranose 1-phosphate + H+ + UTP ⇌ Diphosphate + UDP-D-galactose(2-)  (cytosol)
   Genes: TE10_RS09615

8. UDPglucose 4-Epimerase, EC 5.1.3.2
   UDPglucose ⇌ UDP-D-galactose(2-)  (cytosol)
   Genes: TE10_RS09620

9. UDPglucose-Hexose-1-Phosphate Uridylyltransferase, EC 2.7.7.12
   D-galactopyranose 1-phosphate + UDPglucose ⇌ D-Glucose 1-phosphate + UDP-D-galactose(2-)  (cytosol)

10. UTP-Glucose-1-Phosphate Uridylyltransferase, EC 2.7.7.9
   D-Glucose 1-phosphate + H+ + UTP ⇌ Diphosphate + UDPglucose  (cytosol)
   Genes: TE10_RS17490 or TE10_RS19310